One subsystem of Gut microbiome atlas model msp_0081, a genome-scale metabolic model of unclassified Prevotella (metagenomic species pangenome msp_0081): 20 reactions.
The model file names no subsystems; reactions are grouped by the subsystem or pathway that their identifiers have in BiGG, VMH, KEGG or MetaCyc, so a group may be only a fragment of its pathway.

1. Acetate:CoA ligase (AMP-forming), EC 6.2.1.1
   ATP + CoA + Acetate + H+ → PPi + AMP + Acetyl-CoA  (cytosol)

2. ATP:oxaloacetate carboxy-lyase (transphosphorylating), EC 4.1.1.49
   ATP + Oxaloacetate + H+ → ADP + CO2 + Phosphoenolpyruvate  (cytosol)

3. ATP:pyruvate O2-phosphotransferase, EC 2.7.1.40
   ADP + Phosphoenolpyruvate → ATP + Pyruvate  (cytosol)

4. pyruvate:thiamin diphosphate acetaldehydetransferase, EC 1.2.4.1, 2.2.1.6, 4.1.1.1
   Pyruvate + TPP + H+ → CO2 + 2-Hydroxyethyl-ThPP  (cytosol)

5. (S)-Lactate:NAD+ oxidoreductase, EC 1.1.1.27
   NADH + Pyruvate + H+ → NAD + L-Lactate  (cytosol)

6. pyruvate:ferredoxin 2-oxidoreductase (CoA-acetylating), EC 1.2.7.1
   CoA + Pyruvate + 2 Oxidizedferredoxin → CO2 + Acetyl-CoA + 2 H+ + 2 Reducedferredoxin  (cytosol)

7. 2-Phospho-D-glycerate hydro-lyase, EC 4.2.1.11
   2-Phospho-D-glycerate ⇌ H2O + Phosphoenolpyruvate  (cytosol)

8. Ethanol:NAD+ oxidoreductase, EC 1.1.1.1, 1.1.1.71
   NAD + Ethanol ⇌ NADH + H+ + Acetaldehyde  (cytosol)

9. alpha-D-Glucose 1-phosphate 1,6-phosphomutase, EC 5.4.2.2, 5.4.2.5
   Glucose-1-phosphate ⇌ D-glucose-6-phosphate  (cytosol)

10. alpha-D-Glucose 6-phosphate ketol-isomerase, EC 5.1.3.15, 5.3.1.9
   D-glucose-6-phosphate ⇌ beta-D-Glucose 6-phosphate  (cytosol)

11. beta-D-Glucose 6-phosphate ketol-isomerase, EC 5.3.1.9
   beta-D-Glucose 6-phosphate ⇌ D-fructose-6-phosphate  (cytosol)

12. D-Glyceraldehyde-3-phosphate ketol-isomerase, EC 5.3.1.1
   Glyceraldehyde3-phosphate ⇌ Glycerone-phosphate  (cytosol)

13. D-Glyceraldehyde-3-phosphate:NAD+ oxidoreductase(phosphorylating), EC 1.2.1.12, 1.2.1.13, 1.2.1.59
   NAD + Phosphate + Glyceraldehyde3-phosphate ⇌ NADH + 1,3-Bisphospho-D-glycerate  (cytosol)

14. ATP:3-phospho-D-glycerate 1-phosphotransferase, EC 2.7.2.3
   ADP + 1,3-Bisphospho-D-glycerate → ATP + H+ + 3-Phosphoglycerate  (cytosol)

15. 2-Phospho-D-glycerate 2,3-phosphomutase, EC 5.4.2.1, 5.4.2.4
   2-Phospho-D-glycerate ⇌ 3-Phosphoglycerate  (cytosol)

16. alpha-D-Glucose 1-epimerase, EC 5.1.3.3
   D-Glucose ⇌ beta-D-Glucose  (cytosol)

17. ATP:D-glucose 6-phosphotransferase, EC 2.7.1.1, 2.7.1.2
   ATP + beta-D-Glucose → ADP + beta-D-Glucose 6-phosphate  (cytosol)

18. Arbutin 6-phosphate glucohydrolase, EC 3.2.1.86
   H2O + Arbutin-6P → Quinol + beta-D-Glucose 6-phosphate  (cytosol)

19. Salicin 6-phosphate glucohydrolase, EC 3.2.1.86
   H2O + Salicin-6P → beta-D-Glucose 6-phosphate + Saligenin  (cytosol)

20. Protein-N(pai)-phosphohistidine:sugar N(pai)-phosphotransferase, EC 2.7.1.69
   D-Glucose + H+ + Protein N-pros-phosphohistidine → D-glucose-6-phosphate + Protein histidine  (cytosol)

Subsystem: Glycolysis / Gluconeogenesis